# Tyrosine metabolism - Bacillus paranthracis
KEGG pathway bpan00350
Organism: Bacillus paranthracis (Prokaryotes > Bacteria > Bacilli > Bacillus)
The steps and any description are KEGG's general ones. This genome's genes are matched to them by orthology.
Only part of this genome's gene assignments is listed here.
Class: Metabolism > Amino acid metabolism

Reactions:
- L-Tyrosine <=> 3-(4-Hydroxyphenyl)pyruvate. L-Tyrosine + 2-Oxoglutarate <=> 3-(4-Hydroxyphenyl)pyruvate + L-Glutamate (R00734, EC 2.6.1.1, 2.6.1.9). Catalysed by aspartate aminotransferase: aspB (NLJ82_08000); histidinol-phosphate aminotransferase: hisC (NLJ82_07860), hisC (NLJ82_13905).
- 3-(4-Hydroxyphenyl)pyruvate => Homogentisate. 3-(4-Hydroxyphenyl)pyruvate + Oxygen <=> Homogentisate + CO2 (R02521, EC 1.13.11.27). Catalysed by 4-hydroxyphenylpyruvate dioxygenase: hppD (NLJ82_01345).
- Homogentisate => 4-Maleylacetoacetate. Homogentisate + Oxygen <=> 4-Maleylacetoacetate (R02519, EC 1.13.11.5). Catalysed by homogentisate 1,2-dioxygenase: NLJ82_01355.
- Tyramine => 4-Hydroxyphenylacetaldehyde. Tyramine + H2O + Oxygen <=> 4-Hydroxyphenylacetaldehyde + Ammonia + Hydrogen peroxide (R02382, EC 1.4.3.4). Catalysed by monoamine oxidase: NLJ82_10020.
- Succinate semialdehyde => Succinate. Succinate semialdehyde + NAD+ + H2O <=> Succinate + NADH + H+ (R00713, EC 1.2.1.16). Catalysed by succinate-semialdehyde dehydrogenase / glutarate-semialdehyde dehydrogenase: gabD (NLJ82_01905).
- Succinate semialdehyde => Succinate. Succinate semialdehyde + NADP+ + H2O <=> Succinate + NADPH + H+ (R00714, EC 1.2.1.16, 1.2.1.79). Catalysed by succinate-semialdehyde dehydrogenase / glutarate-semialdehyde dehydrogenase: gabD.
- Dopamine => 3,4-Dihydroxyphenylacetaldehyde. Dopamine + H2O + Oxygen <=> 3,4-Dihydroxyphenylacetaldehyde + Ammonia + Hydrogen peroxide (R04300, EC 1.4.3.4). Catalysed by monoamine oxidase: NLJ82_10020.
- 3-Methoxytyramine => 3-Methoxy-4-hydroxyphenylacetaldehyde. 3-Methoxytyramine + H2O + Oxygen <=> 3-Methoxy-4-hydroxyphenylacetaldehyde + Hydrogen peroxide + Ammonia (R04890, EC 1.4.3.4). Catalysed by monoamine oxidase: NLJ82_10020.
- L-Noradrenaline => 3,4-Dihydroxymandelaldehyde. L-Noradrenaline + H2O + Oxygen <=> 3,4-Dihydroxymandelaldehyde + Ammonia + Hydrogen peroxide (R02532, EC 1.4.3.4). Catalysed by monoamine oxidase: NLJ82_10020.
- L-Normetanephrine => 3-Methoxy-4-hydroxyphenylglycolaldehyde. L-Normetanephrine + H2O + Oxygen <=> 3-Methoxy-4-hydroxyphenylglycolaldehyde + Ammonia + Hydrogen peroxide (R04893, EC 1.4.3.4). Catalysed by monoamine oxidase: NLJ82_10020.
- L-Adrenaline => 3,4-Dihydroxymandelaldehyde. L-Adrenaline + H2O + Oxygen <=> 3,4-Dihydroxymandelaldehyde + Methylamine + Hydrogen peroxide (R02919, EC 1.4.3.4). Catalysed by monoamine oxidase: NLJ82_10020.
- L-Metanephrine => 3-Methoxy-4-hydroxyphenylglycolaldehyde. L-Metanephrine + H2O + Oxygen <=> 3-Methoxy-4-hydroxyphenylglycolaldehyde + Hydrogen peroxide + Methylamine (R04894, EC 1.4.3.4). Catalysed by monoamine oxidase: NLJ82_10020.
- 3,4-Dihydroxyphenylethyleneglycol <=> 3,4-Dihydroxymandelaldehyde. 3,4-Dihydroxyphenylethyleneglycol + NAD+ <=> 3,4-Dihydroxymandelaldehyde + NADH + H+ (R04880, EC 1.1.1.1). Catalysed by alcohol dehydrogenase: eutG (NLJ82_10740), NLJ82_12270, NLJ82_16550; S-(hydroxymethyl)glutathione dehydrogenase / alcohol dehydrogenase: NLJ82_14680, NLJ82_27680; acetaldehyde dehydrogenase / alcohol dehydrogenase: adhE (NLJ82_21245); alcohol dehydrogenase, propanol-preferring: adhP (NLJ82_10945).
